# Atrazine degradation - Nocardia asteroides
KEGG pathway nad00791
Organism: Nocardia asteroides (Prokaryotes > Bacteria > Actinomycetota > Nocardia)
Projected from a reference pathway through KEGG orthologs, so not all of it need apply to this organism.
Class: Metabolism > Xenobiotics biodegradation and metabolism

## Reactions
  Urea => CO2. Urea + H2O <=> CO2 + 2 Ammonia (R00131, EC 3.5.1.5). Catalysed by urease subunit alpha: ureC (NCTC11293_04630); urease subunit beta: ureB (NCTC11293_04631); urease subunit gamma: NCTC11293_03394, ureA (NCTC11293_04632).
  Urea => Urea-1-carboxylate. ATP + Urea + HCO3- <=> ADP + Orthophosphate + Urea-1-carboxylate (R00774, EC 6.3.4.6). Catalysed by urea/guanidine carboxylase: NCTC11293_06401.
  Urea-1-carboxylate => CO2. Urea-1-carboxylate + H2O <=> 2 CO2 + 2 Ammonia (R00005, EC 3.5.1.54). Catalysed by allophanate hydrolase: gatA_1 (NCTC11293_01072).
  Urea => HCO3-. Urea + 2 H2O <=> HCO3- + 2 Ammonia (R13420, EC 3.5.1.5). Catalysed by urease subunit alpha: ureC; urease subunit beta: ureB; urease subunit gamma: NCTC11293_03394, ureA.
  Biuret => Urea-1-carboxylate. Biuret + H2O <=> Urea-1-carboxylate + Ammonia (R05563, EC 3.5.1.84). Catalysed by biuret amidohydrolase: NCTC11293_01486.
  ATP + Guanidine + HCO3- <=> ADP + Orthophosphate + Carboxyguanidine (R13626, EC 6.3.4.26). Catalysed by urea/guanidine carboxylase: NCTC11293_06401.
